Pathway: Mycolic acid biosynthesis - Neisseria dentiae
KEGG pathway ndn00074
Organism: Neisseria dentiae (Prokaryotes > Bacteria > Betaproteobacteria > Neisseria)
Genes are placed on KEGG's reference pathway by orthology. The organism may not use every step.
Class: Metabolism > Lipid metabolism

## Reactions
  Malonyl-CoA + Acyl-carrier protein => Malonyl-[acyl-carrier protein]. Malonyl-CoA + Acyl-carrier protein <=> CoA + Malonyl-[acyl-carrier protein] (R01626, EC 2.3.1.39). Catalysed by [acyl-carrier-protein] S-malonyltransferase: fabD (H3L92_01535).
  Apo-[acyl-carrier protein] => Acyl-carrier protein. CoA + Apo-[acyl-carrier protein] <=> Adenosine 3',5'-bisphosphate + Acyl-carrier protein (R01625, EC 2.7.8.7). Catalysed by holo-[acyl-carrier protein] synthase: H3L92_02060.

## Other genes on the map
  H3L92_05560: acyl carrier protein [K02078]
  H3L92_05625: acyl carrier protein [K02078]
  H3L92_05630: acyl carrier protein [K02078]
  acpP (H3L92_10190): acyl carrier protein [K02078]
